AGORA2 Enterococcus saccharolyticus 30 1: Citric acid cycle
Organism: Enterococcus saccharolyticus 30 1
10 reactions and 14 genes.

1. aconitase (half-reaction A, Citrate hydro-lyase), EC 4.2.1.3
   Citrate ⇌ cis-Aconitate + H2O  (cytosol)
   Genes: unknown gene and (HMPREF9478_RS01520 or WP_005470052.1)

2. aconitase (half-reaction B, Isocitrate hydro-lyase), EC 4.2.1.3
   cis-Aconitate + H2O ⇌ Isocitrate  (cytosol)
   Genes: unknown gene and (WP_005470052.1 or HMPREF9478_RS01520)

3. Isocitrate Dehydrogenase (NADP), EC 1.1.1.42
   Isocitrate + NADP+ → 2-Oxoglutarate + CO2 + NADPH  (cytosol)
   Genes: 742813.4.298_7.peg

4. Citrate Lyase, EC 4.1.3.6
   Citrate → Acetate + Oxaloacetate  (cytosol)
   Genes: HMPREF9478_RS03970 or HMPREF9478_RS03975 or HMPREF9478_RS03965

5. Malate Dehydrogenase, EC 1.1.1.299, 1.1.1.37
   L-malate + NAD+ ⇌ H+ + NADH + Oxaloacetate  (cytosol)
   Genes: 742813.4.104_38.peg or 742813.4.2710_38.peg

6. ITP oxaloacetate carboxy lyase adding ITP phosphoenolpyruvate forming, irreversible
   ITP(3-) + Oxaloacetate → CO2 + IDP(3-) + Phosphoenolpyruvate  (cytosol)
   Genes: HMPREF9478_RS07625 or WP_003127471.1

7. Oxaloacetate keto-enol-isomerase
   Oxaloacetate ⇌ enol-Oxaloacetate  (cytosol)
   Genes: WP_003127021.1

8. Oxaloacetate synthase, reversible, EC 2.3.3.1, 2.3.3.3, 4.1.3.7
   Citrate + CoA + H+ ⇌ Acetyl-CoA + H2O + Oxaloacetate  (cytosol)
   Genes: 742813.4.300.peg

9. fumarate reductase, EC 1.3.99.1
   Fumarate + Ubiquinol-8 → Ubiquinone-8 + Succinate  (cytosol)

10. succinate dehydrogenase, EC 1.3.5.2
   FAD + Succinate ⇌ FADH2 + Fumarate  (cytosol)
   Genes: HMPREF9478_RS06865 or HMPREF9478_RS03580

Genes: HMPREF9478_RS01520, WP_005470052.1, HMPREF9478_RS03970, HMPREF9478_RS03975, HMPREF9478_RS03965, 742813.4.298_7.peg, 742813.4.104_38.peg, 742813.4.2710_38.peg, HMPREF9478_RS07625, WP_003127471.1, WP_003127021.1, 742813.4.300.peg, HMPREF9478_RS06865, HMPREF9478_RS03580